MapMan bin: Solute transport > carrier-mediated transport > CDF superfamily > CDF family > zinc cation transporter (Zn-CDF)
Species: Anthoceros agrestis
Database: MapMan bin assignment (PLAZA 5.0)
Identifier: 24.2.9.2.3
Parent bin: Solute transport > carrier-mediated transport > CDF superfamily > CDF family

Genes assigned to this bin (2):
- AagrBONN_evm.TU.Sc2ySwM_368.2514
- AagrBONN_evm.TU.Sc2ySwM_344.4482
